Coenzyme metabolism > chlorophyll metabolism > chlorophyll catabolism > PAO-phyllobilin pathway
Trochodendron aralioides, MapMan bin assignment (PLAZA 5.0)

Identifier: 7.13.2.5
Parent bin: Coenzyme metabolism > chlorophyll metabolism > chlorophyll catabolism
Child terms with annotated genes: Coenzyme metabolism > chlorophyll metabolism > chlorophyll catabolism > PAO-phyllobilin pathway > magnesium dechelatase (SGR) (6); Coenzyme metabolism > chlorophyll metabolism > chlorophyll catabolism > PAO-phyllobilin pathway > pheophytin pheophorbide hydrolase (PPH) (1); Coenzyme metabolism > chlorophyll metabolism > chlorophyll catabolism > PAO-phyllobilin pathway > pheophorbide a oxygenase (PAO) (1); Coenzyme metabolism > chlorophyll metabolism > chlorophyll catabolism > PAO-phyllobilin pathway > red chlorophyll catabolite reductase (RCCR) (1)

Coenzyme metabolism > chlorophyll metabolism > chlorophyll catabolism > PAO-phyllobilin pathway > magnesium dechelatase (SGR) (6):
TAR291G0008, TAR374G0943, TAR375G0096, TAR376G0494, TAR628G0635, TAR633G1551

Coenzyme metabolism > chlorophyll metabolism > chlorophyll catabolism > PAO-phyllobilin pathway > pheophytin pheophorbide hydrolase (PPH) (1):
- TAR633G0084

Coenzyme metabolism > chlorophyll metabolism > chlorophyll catabolism > PAO-phyllobilin pathway > pheophorbide a oxygenase (PAO) (1):
TAR633G2303

Coenzyme metabolism > chlorophyll metabolism > chlorophyll catabolism > PAO-phyllobilin pathway > red chlorophyll catabolite reductase (RCCR) (1):
TAR376G0493
